Organism: Candidatus Planktophila limnetica. Proteins placed by automatic annotation (unreviewed entries).

Sub-pathway: thiamine diphosphate from thiamine phosphate
Step 1 of 1: thiamine-phosphate kinase (EC 2.7.4.16). Genes: thiL (PHILAsVB114_02585, A0A249LF27)
  thiamine phosphate + ATP = thiamine diphosphate + ADP [RHEA:15913]

Pathway: thiamine diphosphate biosynthesis (cofactor biosynthesis) in Candidatus Planktophila limnetica.
